Butanoate metabolism - Priestia koreensis
KEGG pathway pks00650
Organism: Priestia koreensis (Prokaryotes > Bacteria > Bacilli > Priestia)
Genes are placed on KEGG's reference pathway by orthology. The organism may not use every step.
Class: Metabolism > Carbohydrate metabolism

## Ketone body biosynthesis, acetyl-CoA => acetoacetate/3-hydroxybutyrate/acetone (module M00088, partly present)
(1) Acetyl-CoA <=> Acetoacetyl-CoA. 2 Acetyl-CoA <=> CoA + Acetoacetyl-CoA (R00238, EC 2.3.1.9). Catalysed by acetyl-CoA C-acetyltransferase: IE339_18345, IE339_22920.
(2) Acetoacetyl-CoA + Acetyl-CoA => (S)-3-Hydroxy-3-methylglutaryl-CoA. Reaction R01978. No gene is listed for this step.
(3) (S)-3-Hydroxy-3-methylglutaryl-CoA => Acetoacetate + Acetyl-CoA. (S)-3-Hydroxy-3-methylglutaryl-CoA <=> Acetyl-CoA + Acetoacetate (R01360, EC 4.1.3.4). Catalysed by hydroxymethylglutaryl-CoA lyase: IE339_18350.
(4) Acetoacetate <=> (R)-3-Hydroxybutanoate. (R)-3-Hydroxybutanoate + NAD+ <=> Acetoacetate + NADH + H+ (R01361, EC 1.1.1.30). Catalysed by 3-hydroxybutyrate dehydrogenase: IE339_07180, IE339_07415.
(5) From the product of step 3: Acetoacetate => Acetone. Acetoacetate <=> Acetone + CO2 (R01366, EC 4.1.1.4). Catalysed by acetoacetate decarboxylase: IE339_16525.

## GABA (gamma-Aminobutyrate) shunt (module M00027, partly present)
(1) L-Glutamate => 4-Aminobutanoate. Reaction R00261. No gene is listed for this step.
(2) 4-Aminobutanoate <=> Succinate semialdehyde. 4-Aminobutanoate + 2-Oxoglutarate <=> Succinate semialdehyde + L-Glutamate (R01648, EC 2.6.1.19). Catalysed by 4-aminobutyrate aminotransferase: IE339_13975.
(3) Succinate semialdehyde => Succinate. Succinate semialdehyde + NAD+ + H2O <=> Succinate + NADH + H+ (R00713, EC 1.2.1.16). Catalysed by succinate-semialdehyde dehydrogenase / glutarate-semialdehyde dehydrogenase: IE339_12140, IE339_21775. Alternatively: Succinate semialdehyde + NADP+ + H2O <=> Succinate + NADPH + H+ (R00714, EC 1.2.1.16, 1.2.1.79). Catalysed by succinate-semialdehyde dehydrogenase / glutarate-semialdehyde dehydrogenase: IE339_12140, IE339_21775.

## Further reactions
* Acetoacetate <=> Acetoacetyl-CoA. Succinyl-CoA + Acetoacetate <=> Succinate + Acetoacetyl-CoA (R00410, EC 2.8.3.5). Catalysed by 3-oxoacid CoA-transferase subunit A: IE339_18340; 3-oxoacid CoA-transferase subunit B: IE339_18335.
* Acetoacetyl-CoA <=> Acetoacetate. Acetoacetyl-CoA + Acetate <=> Acetoacetate + Acetyl-CoA (R01359, EC 2.8.3.8). Catalysed by acetate CoA/acetoacetate CoA-transferase alpha subunit: IE339_06885; acetate CoA/acetoacetate CoA-transferase beta subunit: IE339_06890.
* Succinate <=> Fumarate. Quinone + Succinate <=> Hydroquinone + Fumarate (R02164, EC 1.3.5.1). Catalysed by succinate dehydrogenase flavoprotein subunit: sdhA (IE339_20175); succinate dehydrogenase iron-sulfur subunit: sdhB (IE339_20170); succinate dehydrogenase cytochrome b subunit: IE339_20180.
* Pyruvate => (S)-2-Acetolactate. (S)-2-Acetolactate + CO2 <=> 2 Pyruvate (R00226, EC 2.2.1.6). Catalysed by acetolactate synthase I/II/III large subunit: alsS (IE339_13830), ilvB (IE339_19980); acetolactate synthase I/III small subunit: ilvN (IE339_19975).
* (S)-2-Acetolactate => (R)-Acetoin. (S)-2-Acetolactate <=> (R)-Acetoin + CO2 (R02948, EC 4.1.1.5). Catalysed by acetolactate decarboxylase: budA (IE339_13835).
* Pyruvate => Acetyl-CoA. 2 Reduced ferredoxin + Acetyl-CoA + CO2 + 2 H+ <=> 2 Oxidized ferredoxin + Pyruvate + CoA (R01196, EC 1.2.7.11). Catalysed by 2-oxoglutarate/2-oxoacid ferredoxin oxidoreductase subunit alpha: IE339_16715; 2-oxoglutarate/2-oxoacid ferredoxin oxidoreductase subunit beta: IE339_16710.
* Butanoyl-CoA <=> Butanoylphosphate. Butanoyl-CoA + Orthophosphate <=> CoA + Butanoylphosphate (R01174, EC 2.3.1.19). Catalysed by phosphate butyryltransferase: yqiS (IE339_18535).
* Butanoyl-CoA => Crotonoyl-CoA. Butanoyl-CoA + FAD <=> FADH2 + Crotonoyl-CoA (R01175, EC 1.3.8.1). Catalysed by butyryl-CoA dehydrogenase: IE339_22905.
* Butanoyl-CoA <=> Butanoic acid. Butanoyl-CoA + Acetate <=> Butanoic acid + Acetyl-CoA (R01179, EC 2.8.3.8). Catalysed by acetate CoA/acetoacetate CoA-transferase alpha subunit: IE339_06885; acetate CoA/acetoacetate CoA-transferase beta subunit: IE339_06890.
* Butanoic acid <=> Butanoylphosphate. ATP + Butanoic acid <=> ADP + Butanoylphosphate (R01688, EC 2.7.2.7). Catalysed by butyrate kinase: IE339_18525.
* (S)-3-Hydroxybutanoyl-CoA <=> Acetoacetyl-CoA. (S)-3-Hydroxybutanoyl-CoA + NAD+ <=> Acetoacetyl-CoA + NADH + H+ (R01975, EC 1.1.1.35). Catalysed by 3-hydroxyacyl-CoA dehydrogenase: IE339_21685.
* (S)-3-Hydroxybutanoyl-CoA <=> Acetoacetyl-CoA. (S)-3-Hydroxybutanoyl-CoA + NADP+ <=> Acetoacetyl-CoA + NADPH + H+ (R01976, EC 1.1.1.157). Catalysed by 3-hydroxybutyryl-CoA dehydrogenase: IE339_03990, IE339_08760, IE339_09985, IE339_22915.
* (R)-3-Hydroxybutanoyl-CoA <=> Acetoacetyl-CoA. (R)-3-Hydroxybutanoyl-CoA + NADP+ <=> Acetoacetyl-CoA + NADPH + H+ (R01977, EC 1.1.1.36). Catalysed by acetoacetyl-CoA reductase: phbB (IE339_04850).
* (R)-3-Hydroxybutanoyl-CoA <=> Poly-beta-hydroxybutyrate. n (R)-3-Hydroxybutanoyl-CoA <=> Poly-beta-hydroxybutyrate + n CoA (R04254, EC 2.3.1.304). Catalysed by poly[(R)-3-hydroxyalkanoate] polymerase subunit PhaC: phaC (IE339_04855).
* Succinyl-CoA <=> Succinate. Succinyl-CoA + Acetate <=> Acetyl-CoA + Succinate (R10343, EC 2.8.3.18). Catalysed by succinyl-CoA:acetate CoA-transferase: IE339_23365.

## Compounds on the reference map, across all species
Pyruvate; Acetyl-CoA; L-Glutamate; 2-Oxoglutarate; Succinate; Succinyl-CoA; Fumarate; Methanol; Butanoyl-CoA; Acetoacetate; Acetone; Succinate semialdehyde; Butanoic acid; Acetoacetyl-CoA; 4-Aminobutanoate; (S)-3-Hydroxy-3-methylglutaryl-CoA; (R)-Malate; Diacetyl; (R)-Acetoin; Crotonoyl-CoA; 4-Hydroxybutanoic acid; (R)-3-Hydroxybutanoate; (S)-3-Hydroxybutanoyl-CoA; Maleic acid; Butanal; (S)-Acetoin; Propan-2-ol; Vinylacetyl-CoA; Glutaconyl-1-CoA; Butanoylphosphate; 2-Hydroxyglutarate; (R,R)-Butane-2,3-diol; (S,S)-Butane-2,3-diol; 2-Hydroxyglutaryl-CoA; (R)-3-Hydroxybutanoyl-CoA; (R)-3-((R)-3-Hydroxybutanoyloxy)butanoate; (S)-2-Acetolactate; 1-Butanol; Poly-beta-hydroxybutyrate; 3-Butynoate; 3-Butyn-1-al; 3-Butyn-1-ol; 4-Hydroxybutyryl-CoA; Methyl acetate; meso-2,3-Butanediol; Propane; Butane

## Related pathways
* Glycolysis / Gluconeogenesis; Citrate cycle (TCA cycle); Alanine, aspartate and glutamate metabolism; Arginine and proline metabolism; Pyruvate metabolism; Vitamin B6 metabolism
